# Jup
Organism: Mus musculus (translated from human by orthology)
Evidence: text mining, prediction, high-throughput screens or automatic expansion of pathway diagrams; not curated as such by hand
Identifier: Q02257
Protein name: Junction plakoglobin

Text-mined or predicted regulation:
1. Dnmt3b (DNA (cytosine-5)-methyltransferase 3B) induces transcription of Jup [ExTRI, GEREDB; PMID 16887905, 17998942]
2. Ahr induces transcription of Jup [ExTRI; PMID 23690540]
3. Dnmt1 (DNA (cytosine-5)-methyltransferase 1) induces transcription of Jup [ExTRI; PMID 16887905]
4. Esr1 (Estrogen receptor) induces transcription of Jup [ExTRI, PAZAR, DoRothEA confidence D; PMID 17575143]
5. Fos (Protein c-Fos) regulates transcription of Jup [ENCODE-proximal, PAZAR, DoRothEA confidence D; PMID 20139302]
6. Gli1 (Transcription activator GLI1) represses transcription of Jup [TFactS, DoRothEA confidence D; PMID 11719506]
7. Hnf4a (Hepatocyte nuclear factor 4-alpha) induces transcription of Jup [ExTRI, PAZAR, DoRothEA confidence D; PMID 14661054]
8. Pou4f1 (POU domain, class 4, transcription factor 1) induces transcription of Jup [ExTRI; PMID 16152597]
9. Pou4f2 (POU domain, class 4, transcription factor 2) induces transcription of Jup [ExTRI; PMID 16152597]
10. Tp53 (Cellular tumor antigen p53) induces transcription of Jup [ExTRI, PAZAR, DoRothEA confidence D; PMID 23687381]
11. Transcription factors without a cited paper, each regulates transcription of Jup: Bcl11a, Chd2, Ebf1, Ep300, Fosl1, Hdac2, Irf4, Max, Mef2a, Mef2c, Nfkb1, Pax5, Rad21, Tcf12 [ENCODE-distal]; Cebpa, E2f1, Foxa1, Foxp1, Gata3, Prdm14, Stat1, Tfap2c [PAZAR, DoRothEA confidence D]; Cebpd, Cebpz, Creb1, Elf1, Etv4, Foxk2, Grhl2, Irf3, Klf4, Klf9, Maz, Mnt, Mynn, Nr1h2, Nr5a2, Tbp, Tcf4, Zbtb7a, Zfp384, Zhx2, Zkscan1 [ReMap, DoRothEA confidence D]; Ctcf, Gata2, Spi1, Tal1 [ENCODE-distal, PAZAR, DoRothEA confidence D]; Egr1, Ets1 [PAZAR, ReMap, DoRothEA confidence B]; Kdm5b, Sox9, Sp2, Tp63, Zeb1 [ARACNe-GTEx, ReMap, DoRothEA confidence C]; Klf5 [ARACNe-GTEx, HOCOMOCO, ReMap, DoRothEA confidence B]; Nfya [ENCODE-proximal]; Srebf2, Tfap4 [HOCOMOCO, ReMap, DoRothEA confidence C]; Znf740 [JASPAR, ReMap, DoRothEA confidence C]
12. Phosphorylation at Tyr20 by Egfr [BEL-Large-Corpus; PMID 15951569]